Pathway: Thiamine metabolism - Sulfurimonas diazotrophicus
KEGG pathway sdiz00730
Organism: Sulfurimonas diazotrophicus (Prokaryotes > Bacteria > Campylobacterota > Sulfurimonas)
Projected from a reference pathway through KEGG orthologs, so not all of it need apply to this organism.
Only part of this genome's gene assignments is listed here.
Class: Metabolism > Metabolism of cofactors and vitamins

[Reactions]
  Aminoimidazole ribotide => 4-Amino-2-methyl-5-(phosphooxymethyl)pyrimidine. Aminoimidazole ribotide + S-Adenosyl-L-methionine <=> 4-Amino-2-methyl-5-(phosphooxymethyl)pyrimidine + 5'-Deoxyadenosine + L-Methionine + Formate + CO (R03472, EC 4.1.99.17). Catalysed by phosphomethylpyrimidine synthase: thiC (WCY31_09870).
  D-Glyceraldehyde 3-phosphate + Pyruvate => 1-Deoxy-D-xylulose 5-phosphate. Pyruvate + D-Glyceraldehyde 3-phosphate <=> 1-Deoxy-D-xylulose 5-phosphate + CO2 (R05636, EC 2.2.1.7). Catalysed by 1-deoxy-D-xylulose-5-phosphate synthase: dxs (WCY31_10765).
